Auxin transport

Organism: Panicum hallii var. hallii ("HAL2")
Source: Plant Reactome R-PHH-8868860; GO: auxin transport (GO:0060918)

Inferred computationally, by protein orthology, from the curated rice pathway; names of forms and residue numbers follow that pathway's proteins.

Parent pathway: Hormone signaling, transport, and metabolism
Child pathways:
- Polar auxin transport
- Intracellular auxin transport

Genes (sub-pathways included) (12): GQ55_1G294300, GQ55_1G295000, GQ55_1G295300, GQ55_2G303000, GQ55_2G349500, GQ55_3G020600, GQ55_4G031300, GQ55_4G059600, GQ55_5G114200, GQ55_5G181600, GQ55_6G291600, GQ55_8G022300